MapMan bin: Enzyme classification > EC_2 transferases > EC_2.2 transferase transferring aldehyde or ketonic group
Species: Chenopodium quinoa
Database: MapMan bin assignment (PLAZA 5.0)
Identifier: 50.2.2
Parent bin: Enzyme classification > EC_2 transferases

Genes assigned to this bin (1):
- LOC110732741 (transaldolase-like)
